Organism: Micromonospora nigra. Proteins placed by automatic annotation (unreviewed entries).

Member: N-acetylmuramic acid 6-phosphate etherase (EC 4.2.1.126). Genes: murQ (GA0070616_1473, A0A1C6RM79)
  N-acetyl-D-muramate 6-phosphate + H2O = N-acetyl-D-glucosamine 6-phosphate + (R)-lactate [RHEA:26410]

Pathway: N-acetylmuramate degradation (amino-sugar metabolism) in Micromonospora nigra.
